Type V secretion system in Stappia indica PHM037

Genome GCF_009789575.1 (Alphaproteobacteria); 1 of 4 orthologous groups present.

- TamB, Autotransporter translocation and assembly protein TamB (COG2911): GH266_RS22260 (WP_158195794.1, 1351 aa)
Not found in this genome: FhaC (COG2831), Hia (COG5295), EstA (COG5571)
